Organism: Tripterygium wilfordii
Source: MapMan bin assignment (PLAZA 5.0)

Amino acid transporter (15):
TWI23G0373, TWI79G1663, TWI75G0733, TWI31G0381, TWI38G2064, TWI60G0419, TWI38G2204, TWI79G0447, TWI56G0881, TWI34G1283, TWI39G1300, TWI34G0015, TWI39G1069, TWI34G1145, TWI12G0568

Amino acid transporter (11):
TWI12G0506, TWI12G0711, TWI12G1384, TWI14G0644, TWI31G1247, TWI36G0130, TWI36G0786, TWI56G0430, TWI75G0508, TWI75G1316, TWI79G0166

Proline transporter (2):
TWI09G0365 TWI53G0577

Amino acid transporter (2):
TWI74G0001, TWI75G1495

Auxin transporter (8):
TWI53G1779 TWI77G0295 TWI74G1618 TWI56G0699 TWI12G0044 TWI79G0713 TWI09G0232 TWI73G1225

Gamma-aminobutyric acid transporter (4):
TWI75G1469, TWI18G0854, TWI81G1070, TWI15G0061

Transporter (14):
TWI09G0478, TWI09G0562, TWI09G1438, TWI18G1340, TWI32G0885, TWI34G0827, TWI34G1777, TWI38G1268, TWI53G1684, TWI56G0759, TWI59G0225, TWI73G0926, TWI77G0985, TWI79G0964

MapMan bin: Solute transport > carrier-mediated transport > APC superfamily > AAAP family
Identifier: 24.2.3.4
Parent bin: Solute transport > carrier-mediated transport > APC superfamily
Child terms with annotated genes: Solute transport > carrier-mediated transport > APC superfamily > AAAP family > amino acid transporter (AAP) (15); Solute transport > carrier-mediated transport > APC superfamily > AAAP family > amino acid transporter (LHT) (11); Solute transport > carrier-mediated transport > APC superfamily > AAAP family > proline transporter (ProT) (2); Solute transport > carrier-mediated transport > APC superfamily > AAAP family > amino acid transporter (ANT) (2); Solute transport > carrier-mediated transport > APC superfamily > AAAP family > auxin transporter (AUX/LAX) (8); Solute transport > carrier-mediated transport > APC superfamily > AAAP family > gamma-aminobutyric acid transporter (GAT) (4); Solute transport > carrier-mediated transport > APC superfamily > AAAP family > solute transporter (AAAP) (14)
